Potri.015G106900 targets
Populus trichocarpa, PlantRegMap

Method: promoter motif matches that lie in conserved elements or pass the FunTFBS conservation filter

Targets with a functional binding site (FunTFBS) (15):
Potri.001G001700, Potri.001G150800, Potri.001G171900, Potri.002G055300, Potri.002G218500, Potri.004G071600, Potri.005G162400, Potri.006G070700, Potri.010G002000, Potri.012G000800, Potri.012G099400, Potri.014G033300, Potri.015G119000, Potri.017G028800, Potri.017G080800

Targets with a motif in a conserved element (33):
Potri.001G089500, Potri.001G129800, Potri.001G256700, Potri.001G418800, Potri.002G054100, Potri.002G212500, Potri.003G014500, Potri.004G011500, Potri.005G075800, Potri.008G054800, Potri.008G128500, Potri.008G160500, Potri.008G194900, Potri.009G068700, Potri.009G090000, Potri.009G099300, Potri.009G112700, Potri.010G033500, Potri.010G048100, Potri.010G102900, Potri.012G015700, Potri.012G027100, Potri.013G147500, Potri.014G166300, Potri.016G000600,
Potri.016G059600, Potri.017G037000, Potri.018G065200, Potri.019G038800, Potri.019G052800, Potri.T058300, Potri.T104600, Potri.T113800
